Non-phosphorylated Entner-Doudoroff pathway in Psychrobacillus glaciei PB01

Genome GCF_008973485.1 (Bacilli); 4 of 11 orthologous groups present.

- Gld, Glucose 1-dehydrogenase (COG2303; EC 1.1.5.9): PB01_RS06015 (WP_151699362.1, 570 aa)
- GntF, Gluconate kinase (COG1070; EC 2.7.1.12): PB01_RS01560 (WP_151698551.1, 499 aa)
- Gad, Gluconate dehydratase (COG4948; EC 4.2.1.39): PB01_RS00820 (WP_151698419.1, 370 aa), PB01_RS04500 (WP_151699084.1, 370 aa), PB01_RS19850 (WP_151701770.1, 360 aa)
- GarK, Glycerate 2-kinase (COG1929; EC 2.7.1.165): PB01_RS04445 (WP_151699073.1, 376 aa)
Not found in this genome: Gdh (COG1063), Gnl (COG3386), GntK (COG3265), CutA (COG1529), CutB (COG1319), CutC (COG2080), GckA (COG2379)
